# Protein translocation > nucleus > nucleocytoplasmic transport > nuclear pore complex (NPC) > linker subcomplex

Organism: Digitaria exilis
Source: MapMan bin assignment (PLAZA 5.0)

Protein translocation > nucleus > nucleocytoplasmic transport > nuclear pore complex (NPC) > linker subcomplex > scaffold nucleoporin (NUP93) (2):
- Dexi9B01G0034490
- Dexi9A01G0035810

Identifier: 23.5.1.1.3
Parent bin: Protein translocation > nucleus > nucleocytoplasmic transport > nuclear pore complex (NPC)
Child terms with annotated genes: Protein translocation > nucleus > nucleocytoplasmic transport > nuclear pore complex (NPC) > linker subcomplex > scaffold nucleoporin (NUP93) (2)
